Organism: Magnolia biondii
Source: MapMan bin assignment (PLAZA 5.0)

Phospholipid flippase complex (24):
MBI01_g13065_MAGBIO MBI01_g20337_MAGBIO MBI02_g32906_MAGBIO MBI02_g32910_MAGBIO MBI02_g42528_MAGBIO MBI03_g05805_MAGBIO MBI04_g09740_MAGBIO MBI04_g34754_MAGBIO MBI06_g11042_MAGBIO MBI08_g07886_MAGBIO MBI10_g14556_MAGBIO MBI10_g18314_MAGBIO MBI13_g13898_MAGBIO MBI15_g37780_MAGBIO MBI16_g11617_MAGBIO MBI16_g36052_MAGBIO MBI17_g05506_MAGBIO MBI17_g18371_MAGBIO MBI18_g01505_MAGBIO MBI18_g27942_MAGBIO MBI18_g37405_MAGBIO MBI18_g41916_MAGBIO MBI19_g22483_MAGBIO MBI19_g22484_MAGBIO

MapMan bin: Solute transport > primary active transport > P-type ATPase superfamily > P4 family
Identifier: 24.1.2.4
Parent bin: Solute transport > primary active transport > P-type ATPase superfamily
Child terms with annotated genes: Solute transport > primary active transport > P-type ATPase superfamily > P4 family > phospholipid flippase complex (24)
